# Fatty acid biosynthesis - Campylobacter iguaniorum
KEGG pathway caj00061
Organism: Campylobacter iguaniorum (Prokaryotes > Bacteria > Campylobacterota > Campylobacter)
The steps and any description are KEGG's general ones. This genome's genes are matched to them by orthology.
Class: Metabolism > Lipid metabolism

## Fatty acid biosynthesis, elongation (module M00083, complete in this genome)
(1) Acetyl-[acyl-carrier protein] + Malonyl-[acyl-carrier protein] => Acetoacetyl-[acp]. Acetyl-[acyl-carrier protein] + Malonyl-[acyl-carrier protein] <=> Acetoacetyl-[acp] + CO2 + Acyl-carrier protein (R04355, EC 2.3.1.179, 2.3.1.41). Catalysed by 3-oxoacyl-[acyl-carrier-protein] synthase I: CIG1485E_1674; 3-oxoacyl-[acyl-carrier-protein] synthase II: CIG1485E_1671, fabF (CIG1485E_1374).
(2) Acetoacetyl-[acp] <=> (3R)-3-Hydroxybutanoyl-[acyl-carrier protein]. (3R)-3-Hydroxybutanoyl-[acyl-carrier protein] + NADP+ <=> Acetoacetyl-[acp] + NADPH + H+ (R04533, EC 1.1.1.100). Catalysed by 3-oxoacyl-[acyl-carrier protein] reductase: CIG1485E_1672, fabG (CIG1485E_1372), CIG1485E_0034.
(3) (3R)-3-Hydroxybutanoyl-[acyl-carrier protein] <=> But-2-enoyl-[acyl-carrier protein]. (3R)-3-Hydroxybutanoyl-[acyl-carrier protein] <=> But-2-enoyl-[acyl-carrier protein] + H2O (R04428, EC 4.2.1.59). Catalysed by 3-hydroxyacyl-[acyl-carrier-protein] dehydratase: fabZ (CIG1485E_0325).
(4) But-2-enoyl-[acyl-carrier protein] <=> Butyryl-[acp]. Butyryl-[acp] + NAD+ <=> But-2-enoyl-[acyl-carrier protein] + NADH + H+ (R04429, EC 1.3.1.9). Catalysed by enoyl-[acyl-carrier protein] reductase I: fabI (CIG1485E_1423). Alternatively: Butyryl-[acp] + NADP+ <=> But-2-enoyl-[acyl-carrier protein] + NADPH + H+ (R04430, EC 1.3.1.10). Catalysed by enoyl-[acyl-carrier protein] reductase I: fabI.
(5) Butyryl-[acp] + Malonyl-[acyl-carrier protein] => 3-Oxohexanoyl-[acp]. Butyryl-[acp] + Malonyl-[acyl-carrier protein] <=> 3-Oxohexanoyl-[acp] + CO2 + Acyl-carrier protein (R04952, EC 2.3.1.179, 2.3.1.41). Catalysed by 3-oxoacyl-[acyl-carrier-protein] synthase I: CIG1485E_1674; 3-oxoacyl-[acyl-carrier-protein] synthase II: CIG1485E_1671, fabF.
(6) 3-Oxohexanoyl-[acp] <=> (3R)-3-Hydroxyhexanoyl-[acyl-carrier protein]. (3R)-3-Hydroxyhexanoyl-[acyl-carrier protein] + NADP+ <=> 3-Oxohexanoyl-[acp] + NADPH + H+ (R04953, EC 1.1.1.100). Catalysed by 3-oxoacyl-[acyl-carrier protein] reductase: CIG1485E_1672, fabG, CIG1485E_0034.
(7) (3R)-3-Hydroxyhexanoyl-[acyl-carrier protein] <=> trans-Hex-2-enoyl-[acp]. (3R)-3-Hydroxyhexanoyl-[acyl-carrier protein] <=> trans-Hex-2-enoyl-[acp] + H2O (R04954, EC 4.2.1.59). Catalysed by 3-hydroxyacyl-[acyl-carrier-protein] dehydratase: fabZ.
(8) trans-Hex-2-enoyl-[acp] <=> Hexanoyl-[acp]. Hexanoyl-[acp] + NAD+ <=> trans-Hex-2-enoyl-[acp] + NADH + H+ (R04955, EC 1.3.1.9). Catalysed by enoyl-[acyl-carrier protein] reductase I: fabI. Alternatively: Hexanoyl-[acp] + NADP+ <=> trans-Hex-2-enoyl-[acp] + NADPH + H+ (R04956, EC 1.3.1.10). Catalysed by enoyl-[acyl-carrier protein] reductase I: fabI.
(9) Hexanoyl-[acp] + Malonyl-[acyl-carrier protein] => 3-Oxooctanoyl-[acp]. Hexanoyl-[acp] + Malonyl-[acyl-carrier protein] <=> 3-Oxooctanoyl-[acp] + CO2 + Acyl-carrier protein (R04957, EC 2.3.1.179, 2.3.1.41). Catalysed by 3-oxoacyl-[acyl-carrier-protein] synthase I: CIG1485E_1674; 3-oxoacyl-[acyl-carrier-protein] synthase II: CIG1485E_1671, fabF.
(10) 3-Oxooctanoyl-[acp] <=> (3R)-3-Hydroxyoctanoyl-[acyl-carrier protein]. (3R)-3-Hydroxyoctanoyl-[acyl-carrier protein] + NADP+ <=> 3-Oxooctanoyl-[acp] + NADPH + H+ (R04536, EC 1.1.1.100). Catalysed by 3-oxoacyl-[acyl-carrier protein] reductase: CIG1485E_1672, fabG, CIG1485E_0034.
(11) (3R)-3-Hydroxyoctanoyl-[acyl-carrier protein] <=> trans-Oct-2-enoyl-[acp]. (3R)-3-Hydroxyoctanoyl-[acyl-carrier protein] <=> trans-Oct-2-enoyl-[acp] + H2O (R04537, EC 4.2.1.59). Catalysed by 3-hydroxyacyl-[acyl-carrier-protein] dehydratase: fabZ.
(12) trans-Oct-2-enoyl-[acp] <=> Octanoyl-[acp]. Octanoyl-[acp] + NAD+ <=> trans-Oct-2-enoyl-[acp] + NADH + H+ (R04958, EC 1.3.1.9). Catalysed by enoyl-[acyl-carrier protein] reductase I: fabI. Alternatively: Octanoyl-[acp] + NADP+ <=> trans-Oct-2-enoyl-[acp] + NADPH + H+ (R04959, EC 1.3.1.10). Catalysed by enoyl-[acyl-carrier protein] reductase I: fabI.
(13) Octanoyl-[acp] + Malonyl-[acyl-carrier protein] => 3-Oxodecanoyl-[acp]. Octanoyl-[acp] + Malonyl-[acyl-carrier protein] <=> 3-Oxodecanoyl-[acp] + CO2 + Acyl-carrier protein (R04960, EC 2.3.1.179, 2.3.1.41). Catalysed by 3-oxoacyl-[acyl-carrier-protein] synthase I: CIG1485E_1674; 3-oxoacyl-[acyl-carrier-protein] synthase II: CIG1485E_1671, fabF.
(14) 3-Oxodecanoyl-[acp] <=> (3R)-3-Hydroxydecanoyl-[acyl-carrier protein]. (3R)-3-Hydroxydecanoyl-[acyl-carrier protein] + NADP+ <=> 3-Oxodecanoyl-[acp] + NADPH (R04534, EC 1.1.1.100). Catalysed by 3-oxoacyl-[acyl-carrier protein] reductase: CIG1485E_1672, fabG, CIG1485E_0034.
(15) (3R)-3-Hydroxydecanoyl-[acyl-carrier protein] <=> trans-Dec-2-enoyl-[acp]. (3R)-3-Hydroxydecanoyl-[acyl-carrier protein] <=> trans-Dec-2-enoyl-[acp] + H2O (R04535, EC 4.2.1.59). Catalysed by 3-hydroxyacyl-[acyl-carrier-protein] dehydratase: fabZ.
(16) trans-Dec-2-enoyl-[acp] <=> Decanoyl-[acp]. Decanoyl-[acp] + NAD+ <=> trans-Dec-2-enoyl-[acp] + NADH + H+ (R04961, EC 1.3.1.9). Catalysed by enoyl-[acyl-carrier protein] reductase I: fabI. Alternatively: Decanoyl-[acp] + NADP+ <=> trans-Dec-2-enoyl-[acp] + NADPH + H+ (R04962, EC 1.3.1.10). Catalysed by enoyl-[acyl-carrier protein] reductase I: fabI.
(17) Decanoyl-[acp] + Malonyl-[acyl-carrier protein] => 3-Oxododecanoyl-[acp]. Decanoyl-[acp] + Malonyl-[acyl-carrier protein] <=> 3-Oxododecanoyl-[acp] + CO2 + Acyl-carrier protein (R04963, EC 2.3.1.179, 2.3.1.41). Catalysed by 3-oxoacyl-[acyl-carrier-protein] synthase I: CIG1485E_1674; 3-oxoacyl-[acyl-carrier-protein] synthase II: CIG1485E_1671, fabF.
(18) 3-Oxododecanoyl-[acp] <=> (3R)-3-Hydroxydodecanoyl-[acyl-carrier protein]. (3R)-3-Hydroxydodecanoyl-[acyl-carrier protein] + NADP+ <=> 3-Oxododecanoyl-[acp] + NADPH + H+ (R04964, EC 1.1.1.100). Catalysed by 3-oxoacyl-[acyl-carrier protein] reductase: CIG1485E_1672, fabG, CIG1485E_0034.
(19) (3R)-3-Hydroxydodecanoyl-[acyl-carrier protein] <=> trans-Dodec-2-enoyl-[acp]. (3R)-3-Hydroxydodecanoyl-[acyl-carrier protein] <=> trans-Dodec-2-enoyl-[acp] + H2O (R04965, EC 4.2.1.59). Catalysed by 3-hydroxyacyl-[acyl-carrier-protein] dehydratase: fabZ.
(20) trans-Dodec-2-enoyl-[acp] <=> Dodecanoyl-[acyl-carrier protein]. Dodecanoyl-[acyl-carrier protein] + NAD+ <=> trans-Dodec-2-enoyl-[acp] + NADH + H+ (R04724, EC 1.3.1.9). Catalysed by enoyl-[acyl-carrier protein] reductase I: fabI. Alternatively: Dodecanoyl-[acyl-carrier protein] + NADP+ <=> trans-Dodec-2-enoyl-[acp] + NADPH + H+ (R04725, EC 1.3.1.10). Catalysed by enoyl-[acyl-carrier protein] reductase I: fabI.
(21) Dodecanoyl-[acyl-carrier protein] + Malonyl-[acyl-carrier protein] => 3-Oxotetradecanoyl-[acp]. Dodecanoyl-[acyl-carrier protein] + Malonyl-[acyl-carrier protein] <=> 3-Oxotetradecanoyl-[acp] + CO2 + Acyl-carrier protein (R04726, EC 2.3.1.179, 2.3.1.41). Catalysed by 3-oxoacyl-[acyl-carrier-protein] synthase I: CIG1485E_1674; 3-oxoacyl-[acyl-carrier-protein] synthase II: CIG1485E_1671, fabF.
(22) 3-Oxotetradecanoyl-[acp] <=> (3R)-3-Hydroxytetradecanoyl-[acyl-carrier protein]. (3R)-3-Hydroxytetradecanoyl-[acyl-carrier protein] + NADP+ <=> 3-Oxotetradecanoyl-[acp] + NADPH + H+ (R04566, EC 1.1.1.100). Catalysed by 3-oxoacyl-[acyl-carrier protein] reductase: CIG1485E_1672, fabG, CIG1485E_0034.
(23) (3R)-3-Hydroxytetradecanoyl-[acyl-carrier protein] <=> trans-Tetradec-2-enoyl-[acp]. (3R)-3-Hydroxytetradecanoyl-[acyl-carrier protein] <=> trans-Tetradec-2-enoyl-[acp] + H2O (R04568, EC 4.2.1.59). Catalysed by 3-hydroxyacyl-[acyl-carrier-protein] dehydratase: fabZ.
(24) trans-Tetradec-2-enoyl-[acp] <=> Tetradecanoyl-[acp]. Tetradecanoyl-[acp] + NAD+ <=> trans-Tetradec-2-enoyl-[acp] + NADH + H+ (R04966, EC 1.3.1.9). Catalysed by enoyl-[acyl-carrier protein] reductase I: fabI. Alternatively: Tetradecanoyl-[acp] + NADP+ <=> trans-Tetradec-2-enoyl-[acp] + NADPH + H+ (R04967, EC 1.3.1.10). Catalysed by enoyl-[acyl-carrier protein] reductase I: fabI.
(25) Tetradecanoyl-[acp] + Malonyl-[acyl-carrier protein] => 3-Oxohexadecanoyl-[acp]. Tetradecanoyl-[acp] + Malonyl-[acyl-carrier protein] <=> 3-Oxohexadecanoyl-[acp] + CO2 + Acyl-carrier protein (R04968, EC 2.3.1.179, 2.3.1.41). Catalysed by 3-oxoacyl-[acyl-carrier-protein] synthase I: CIG1485E_1674; 3-oxoacyl-[acyl-carrier-protein] synthase II: CIG1485E_1671, fabF.
(26) 3-Oxohexadecanoyl-[acp] <=> (3R)-3-Hydroxypalmitoyl-[acyl-carrier protein]. (3R)-3-Hydroxypalmitoyl-[acyl-carrier protein] + NADP+ <=> 3-Oxohexadecanoyl-[acp] + NADPH + H+ (R04543, EC 1.1.1.100). Catalysed by 3-oxoacyl-[acyl-carrier protein] reductase: CIG1485E_1672, fabG, CIG1485E_0034.
(27) (3R)-3-Hydroxypalmitoyl-[acyl-carrier protein] <=> trans-Hexadec-2-enoyl-[acp]. (3R)-3-Hydroxypalmitoyl-[acyl-carrier protein] <=> trans-Hexadec-2-enoyl-[acp] + H2O (R04544, EC 4.2.1.59). Catalysed by 3-hydroxyacyl-[acyl-carrier-protein] dehydratase: fabZ.
(28) trans-Hexadec-2-enoyl-[acp] <=> Hexadecanoyl-[acp]. Hexadecanoyl-[acp] + NAD+ <=> trans-Hexadec-2-enoyl-[acp] + NADH + H+ (R04969, EC 1.3.1.9). Catalysed by enoyl-[acyl-carrier protein] reductase I: fabI. Alternatively: Hexadecanoyl-[acp] + NADP+ <=> trans-Hexadec-2-enoyl-[acp] + NADPH + H+ (R04970, EC 1.3.1.10). Catalysed by enoyl-[acyl-carrier protein] reductase I: fabI.

## Fatty acid biosynthesis, initiation (module M00082, complete in this genome)
(1) Acetyl-CoA <=> Malonyl-CoA. ATP + Acetyl-CoA + HCO3- <=> ADP + Orthophosphate + Malonyl-CoA (R00742, EC 6.4.1.2). Catalysed by acetyl-CoA carboxylase, biotin carboxylase subunit: accC (CIG1485E_1514); acetyl-CoA carboxylase carboxyl transferase subunit alpha: accA (CIG1485E_1375); acetyl-CoA carboxylase carboxyl transferase subunit beta: accD (CIG1485E_0265); acetyl-CoA carboxylase biotin carboxyl carrier protein: accB (CIG1485E_1515).
(2) Malonyl-CoA => Malonyl-[acyl-carrier protein]. Malonyl-CoA + Acyl-carrier protein <=> CoA + Malonyl-[acyl-carrier protein] (R01626, EC 2.3.1.39). Catalysed by [acyl-carrier-protein] S-malonyltransferase: fabD (CIG1485E_1466).
(3) From the substrate of step 1: Acetyl-CoA => Acetyl-[acyl-carrier protein]. Reaction R01624. No gene is listed for this step.
(4) Acetyl-[acyl-carrier protein] + Malonyl-[acyl-carrier protein] => Acetoacetyl-[acp]. Reaction R04355 (CIG1485E_1674, CIG1485E_1671, fabF), as in step 1 of module M00083.
  Alternative to steps 3-4: Acetyl-CoA + Malonyl-[acyl-carrier protein] => Acetoacetyl-[acp]. Acetyl-CoA + Malonyl-[acyl-carrier protein] <=> Acetoacetyl-[acp] + CoA + CO2 (R10707, EC 2.3.1.180). Catalysed by 3-oxoacyl-[acyl-carrier-protein] synthase III: fabH (CIG1485E_0252).

## Further reactions
  Hexadecanoic acid => Palmitoyl-CoA. ATP + Hexadecanoic acid + CoA <=> AMP + Palmitoyl-CoA + Diphosphate (R01280, EC 6.2.1.3). Catalysed by long-chain-fatty-acid---CoA ligase: CIG1485E_1565.
  Acyl-[acyl-carrier protein] + Malonyl-[acyl-carrier protein] => 3-Oxoacyl-[acyl-carrier protein]. Acyl-[acyl-carrier protein] + Malonyl-[acyl-carrier protein] <=> 3-Oxoacyl-[acyl-carrier protein] + CO2 + Acyl-carrier protein (R02768, EC 2.3.1.179, 2.3.1.41). Catalysed by 3-oxoacyl-[acyl-carrier-protein] synthase I: CIG1485E_1674; 3-oxoacyl-[acyl-carrier-protein] synthase II: CIG1485E_1671, fabF.
  3-Oxoacyl-[acyl-carrier protein] <=> (3R)-3-Hydroxyacyl-[acyl-carrier protein]. (3R)-3-Hydroxyacyl-[acyl-carrier protein] + NADP+ <=> 3-Oxoacyl-[acyl-carrier protein] + NADPH + H+ (R02767, EC 1.1.1.100). Catalysed by 3-oxoacyl-[acyl-carrier protein] reductase: CIG1485E_1672, fabG, CIG1485E_0034.
  (3R)-3-Hydroxyacyl-[acyl-carrier protein] <=> trans-2,3-Dehydroacyl-[acyl-carrier protein]. (3R)-3-Hydroxyacyl-[acyl-carrier protein] <=> trans-2,3-Dehydroacyl-[acyl-carrier protein] + H2O (R10208, EC 4.2.1.59). Catalysed by 3-hydroxyacyl-[acyl-carrier-protein] dehydratase: fabZ.
  trans-2,3-Dehydroacyl-[acyl-carrier protein] <=> Acyl-[acyl-carrier protein]. Acyl-[acyl-carrier protein] + NAD+ <=> trans-2,3-Dehydroacyl-[acyl-carrier protein] + NADH + H+ (R01403, EC 1.3.1.9). Catalysed by enoyl-[acyl-carrier protein] reductase I: fabI.
  trans-2,3-Dehydroacyl-[acyl-carrier protein] <=> Acyl-[acyl-carrier protein]. Acyl-[acyl-carrier protein] + NADP+ <=> trans-2,3-Dehydroacyl-[acyl-carrier protein] + NADPH + H+ (R01404, EC 1.3.1.10). Catalysed by enoyl-[acyl-carrier protein] reductase I: fabI.
  Hexadecanoyl-[acp] + Malonyl-[acyl-carrier protein] => 3-Oxostearoyl-[acp]. Hexadecanoyl-[acp] + Malonyl-[acyl-carrier protein] <=> 3-Oxostearoyl-[acp] + Acyl-carrier protein + CO2 (R07762, EC 2.3.1.179, 2.3.1.41). Catalysed by 3-oxoacyl-[acyl-carrier-protein] synthase I: CIG1485E_1674; 3-oxoacyl-[acyl-carrier-protein] synthase II: CIG1485E_1671, fabF.
  3-Oxostearoyl-[acp] <=> (3R)-3-Hydroxyoctadecanoyl-[acyl-carrier protein]. 3-Oxostearoyl-[acp] + NADPH + H+ <=> (3R)-3-Hydroxyoctadecanoyl-[acyl-carrier protein] + NADP+ (R07763, EC 1.1.1.100). Catalysed by 3-oxoacyl-[acyl-carrier protein] reductase: CIG1485E_1672, fabG, CIG1485E_0034.
  (3R)-3-Hydroxyoctadecanoyl-[acyl-carrier protein] <=> (2E)-Octadecenoyl-[acp]. (3R)-3-Hydroxyoctadecanoyl-[acyl-carrier protein] <=> (2E)-Octadecenoyl-[acp] + H2O (R07764, EC 2.3.1.-, 4.2.1.-). Catalysed by 3-hydroxyacyl-[acyl-carrier-protein] dehydratase: fabZ.
  (2E)-Octadecenoyl-[acp] <=> Octadecanoyl-[acyl-carrier protein]. (2E)-Octadecenoyl-[acp] + NADH + H+ <=> Octadecanoyl-[acyl-carrier protein] + NAD+ (R07765, EC 1.3.1.9). Catalysed by enoyl-[acyl-carrier protein] reductase I: fabI.
  Long-chain fatty acid => Long-chain acyl-CoA. ATP + Long-chain fatty acid + CoA <=> AMP + Diphosphate + Long-chain acyl-CoA (R00390, EC 6.2.1.3). Catalysed by long-chain-fatty-acid---CoA ligase: CIG1485E_1565.

## Other genes on the map
  CIG1485E_1684: acyl carrier protein [K02078]
  CIG1485E_1685: acyl carrier protein [K02078]
  acpP2 (CIG1485E_1373): acyl carrier protein [K02078]

## Modules complete in this genome
  beta-Oxidation, acyl-CoA synthesis (M00086)
  Fatty acid biosynthesis, initiation (M00082)
  Fatty acid biosynthesis, elongation (M00083)
